# Protein homeostasis > ubiquitin-proteasome system > ubiquitin-fold protein conjugation > RUB/NEDD8 conjugation (neddylation) > RUB activating E1 heterodimer > small component AXR1/AXL

Organism: Lotus japonicus
Source: MapMan bin assignment (MapMan store resource 543)

Genes assigned to this bin (1):
- lotjagi3g1v0466500

Identifier: 19.2.2.3.2.2
Parent bin: Protein homeostasis > ubiquitin-proteasome system > ubiquitin-fold protein conjugation > RUB/NEDD8 conjugation (neddylation) > RUB activating E1 heterodimer
